USP16: predicted functional interactions
Reactome functional interaction network. Organism: Homo sapiens.

USP16 has a predicted functional interaction (classifier score) with HERC2 (0.91).